Photobacterium_phosphoreum_MAG_02_testmultiplegenomes (TheMEMOLab/SalmonMicrobialGenomeAtlas_SMGA): Transport, extracellular (part 1 of 2)
Organism: Photobacterium phosphoreum
126 reactions and 185 genes.

1. 4-Hydroxybenzoate transport via proton symport
   4-hydroxybenzoate [extracellular space] + H+ [extracellular space] <-> 4-hydroxybenzoate [cytosol] + H+ [cytosol]
   Genes: Photobacterium_phosphoreum_MAG_02__testmultiplegenomes.RAST.CDS.4125

2. Acetaldehyde Reversible Transport
   Acetaldehyde [extracellular space] <-> Acetaldehyde [cytosol]

3. N-Acetyl-D-glucosamine transport via PEP:Pyr PTS
   N-acetyl-D-glucosamine [extracellular space] + Phosphoenolpyruvate [cytosol] -> N-acetyl-D-glucosamine 6-phosphate(2-) [cytosol] + Pyruvate [cytosol]
   Genes: Photobacterium_phosphoreum_MAG_02__testmultiplegenomes.RAST.CDS.1054 or Photobacterium_phosphoreum_MAG_02__testmultiplegenomes.RAST.CDS.436

4. Acetate Reversible Transport via Proton Symport
   Acetate [extracellular space] + H+ [extracellular space] <-> Acetate [cytosol] + H+ [cytosol]
   Genes: Photobacterium_phosphoreum_MAG_02__testmultiplegenomes.RAST.CDS.3078

5. Adenosylcobalamin transport via ABC system
   Adenosylcobalamin [extracellular space] + ATP [cytosol] + H2O [cytosol] -> Adenosylcobalamin [cytosol] + ADP [cytosol] + H+ [cytosol] + phosphate [cytosol]
   Genes: Photobacterium_phosphoreum_MAG_02__testmultiplegenomes.RAST.CDS.3343 or Photobacterium_phosphoreum_MAG_02__testmultiplegenomes.RAST.CDS.4396 or Photobacterium_phosphoreum_MAG_02__testmultiplegenomes.RAST.CDS.3342

6. 2-oxoglutarate reversible transport via symport
   2-Oxoglutarate [extracellular space] + H+ [extracellular space] <-> 2-Oxoglutarate [cytosol] + H+ [cytosol]
   Genes: Photobacterium_phosphoreum_MAG_02__testmultiplegenomes.RAST.CDS.2591

7. D-alanyl-D-alanine (DalaDala) transport via ABC system
   D-Alanyl-D-alanine [extracellular space] + ATP [cytosol] + H2O [cytosol] -> ADP [cytosol] + D-Alanyl-D-alanine [cytosol] + H+ [cytosol] + phosphate [cytosol]
   Genes: Photobacterium_phosphoreum_MAG_02__testmultiplegenomes.RAST.CDS.2191 or Photobacterium_phosphoreum_MAG_02__testmultiplegenomes.RAST.CDS.2189 or Photobacterium_phosphoreum_MAG_02__testmultiplegenomes.RAST.CDS.2188

8. L-alanine transport in via proton symport
   L-alanine [extracellular space] + H+ [extracellular space] -> L-alanine [cytosol] + H+ [cytosol]
   Genes: Photobacterium_phosphoreum_MAG_02__testmultiplegenomes.RAST.CDS.339 or Photobacterium_phosphoreum_MAG_02__testmultiplegenomes.RAST.CDS.4416

9. Alanine-Sodium symporter
   L-alanine [extracellular space] + Sodium [extracellular space] <-> L-alanine [cytosol] + Sodium [cytosol]
   Genes: Photobacterium_phosphoreum_MAG_02__testmultiplegenomes.RAST.CDS.339 or Photobacterium_phosphoreum_MAG_02__testmultiplegenomes.RAST.CDS.4416

10. arbutin transport via PEP:Pyr PTS
   Arbutin [extracellular space] + Phosphoenolpyruvate [cytosol] -> Arbutin 6-phosphate [cytosol] + Pyruvate [cytosol]
   Genes: Photobacterium_phosphoreum_MAG_02__testmultiplegenomes.RAST.CDS.1054 or Photobacterium_phosphoreum_MAG_02__testmultiplegenomes.RAST.CDS.436

11. L-arabinose transport via proton symport
   L-arabinose [extracellular space] + H+ [extracellular space] <-> L-arabinose [cytosol] + H+ [cytosol]
   Genes: Photobacterium_phosphoreum_MAG_02__testmultiplegenomes.RAST.CDS.2775

12. L-arginine transport via ABC system, EC 3.6.3.21
   L-arginine [extracellular space] + ATP [cytosol] + H2O [cytosol] -> ADP [cytosol] + L-arginine [cytosol] + H+ [cytosol] + phosphate [cytosol]
   Genes: Photobacterium_phosphoreum_MAG_02__testmultiplegenomes.RAST.CDS.3550 or Photobacterium_phosphoreum_MAG_02__testmultiplegenomes.RAST.CDS.3548 or Photobacterium_phosphoreum_MAG_02__testmultiplegenomes.RAST.CDS.3551 or Photobacterium_phosphoreum_MAG_02__testmultiplegenomes.RAST.CDS.3549

13. Y+Lat2 Utilized Transport
   L-arginine [extracellular space] + Ornithine [cytosol] <-> L-arginine [cytosol] + Ornithine [extracellular space]
   Genes: Photobacterium_phosphoreum_MAG_02__testmultiplegenomes.RAST.CDS.854 or Photobacterium_phosphoreum_MAG_02__testmultiplegenomes.RAST.CDS.2442 or Photobacterium_phosphoreum_MAG_02__testmultiplegenomes.RAST.CDS.2127 or Photobacterium_phosphoreum_MAG_02__testmultiplegenomes.RAST.CDS.4288

14. putrescine/ornithine antiporter
   Ornithine [cytosol] + Putrescine [extracellular space] <-> Ornithine [extracellular space] + Putrescine [cytosol]
   Genes: Photobacterium_phosphoreum_MAG_02__testmultiplegenomes.RAST.CDS.2217 or Photobacterium_phosphoreum_MAG_02__testmultiplegenomes.RAST.CDS.281 or Photobacterium_phosphoreum_MAG_02__testmultiplegenomes.RAST.CDS.672 or Photobacterium_phosphoreum_MAG_02__testmultiplegenomes.RAST.CDS.2220 or Photobacterium_phosphoreum_MAG_02__testmultiplegenomes.RAST.CDS.3840

15. L-asparate transport via proton symport (3 H)
   L-aspartate [extracellular space] + 3 H+ [extracellular space] -> L-aspartate [cytosol] + 3 H+ [cytosol]
   Genes: Photobacterium_phosphoreum_MAG_02__testmultiplegenomes.RAST.CDS.3709 or Photobacterium_phosphoreum_MAG_02__testmultiplegenomes.RAST.CDS.1286

16. Biotin Reversible Transport via Proton Symport
   Biotin [extracellular space] + H+ [extracellular space] <-> Biotin [cytosol] + H+ [cytosol]

17. Calcium transport via proton antiport, irreversible
   calcium(2+) [extracellular space] + H+ [cytosol] -> calcium(2+) [cytosol] + H+ [extracellular space]
   Genes: Photobacterium_phosphoreum_MAG_02__testmultiplegenomes.RAST.CDS.2243

18. Cob(1)alamin transport via ABC system, EC 3.6.3.33
   ATP [cytosol] + Cob(I)alamin [extracellular space] + H2O [cytosol] -> ADP [cytosol] + Cob(I)alamin [cytosol] + H+ [cytosol] + phosphate [cytosol]
   Genes: Photobacterium_phosphoreum_MAG_02__testmultiplegenomes.RAST.CDS.2820 or Photobacterium_phosphoreum_MAG_02__testmultiplegenomes.RAST.CDS.4396 or Photobacterium_phosphoreum_MAG_02__testmultiplegenomes.RAST.CDS.3343 or Photobacterium_phosphoreum_MAG_02__testmultiplegenomes.RAST.CDS.3342

19. cadmium transport out via ABC system, EC 3.6.3.3, 3.6.3.46
   ATP [cytosol] + Cadmium [cytosol] + H2O [cytosol] -> ADP [cytosol] + Cadmium [extracellular space] + H+ [cytosol] + phosphate [cytosol]
   Genes: Photobacterium_phosphoreum_MAG_02__testmultiplegenomes.RAST.CDS.4745 or Photobacterium_phosphoreum_MAG_02__testmultiplegenomes.RAST.CDS.4326

20. L-cysteinylglycine transport via ABC system
   ATP [cytosol] + L-cysteinylglycine [extracellular space] + H2O [cytosol] -> ADP [cytosol] + L-cysteinylglycine [cytosol] + H+ [cytosol] + phosphate [cytosol]
   Genes: Photobacterium_phosphoreum_MAG_02__testmultiplegenomes.RAST.CDS.2191 or Photobacterium_phosphoreum_MAG_02__testmultiplegenomes.RAST.CDS.2189 or Photobacterium_phosphoreum_MAG_02__testmultiplegenomes.RAST.CDS.2188

21. choline transport via proton symport, reversible
   Choline [extracellular space] + H+ [extracellular space] <-> Choline [cytosol] + H+ [cytosol]
   Genes: Photobacterium_phosphoreum_MAG_02__testmultiplegenomes.RAST.CDS.3409 or (Photobacterium_phosphoreum_MAG_02__testmultiplegenomes.RAST.CDS.952 or Photobacterium_phosphoreum_MAG_02__testmultiplegenomes.RAST.CDS.2768 or Photobacterium_phosphoreum_MAG_02__testmultiplegenomes.RAST.CDS.3756 or Photobacterium_phosphoreum_MAG_02__testmultiplegenomes.RAST.CDS.2422)

22. Chitobiose transport via ABC system
   ATP [cytosol] + N,N-diacetylchitobiose [extracellular space] + H2O [cytosol] -> ADP [cytosol] + N,N-diacetylchitobiose [cytosol] + H+ [cytosol] + phosphate [cytosol]
   Genes: Photobacterium_phosphoreum_MAG_02__testmultiplegenomes.RAST.CDS.4380 or (Photobacterium_phosphoreum_MAG_02__testmultiplegenomes.RAST.CDS.1161 or Photobacterium_phosphoreum_MAG_02__testmultiplegenomes.RAST.CDS.4384 or Photobacterium_phosphoreum_MAG_02__testmultiplegenomes.RAST.CDS.2410) or (Photobacterium_phosphoreum_MAG_02__testmultiplegenomes.RAST.CDS.4383 or Photobacterium_phosphoreum_MAG_02__testmultiplegenomes.RAST.CDS.2411) or Photobacterium_phosphoreum_MAG_02__testmultiplegenomes.RAST.CDS.4381 or (Photobacterium_phosphoreum_MAG_02__testmultiplegenomes.RAST.CDS.4382 or Photobacterium_phosphoreum_MAG_02__testmultiplegenomes.RAST.CDS.2412)

23. Chloride/proton antiport
   2 Chloride [extracellular space] + H+ [cytosol] <-> 2 Chloride [cytosol] + H+ [extracellular space]
   Genes: Photobacterium_phosphoreum_MAG_02__testmultiplegenomes.RAST.CDS.4391

24. CO2 Transporter via Diffusion
   CO2 [extracellular space] <-> CO2 [cytosol]

25. cobalt transport in/out via permease (no H+)
   Co2+ [cytosol] <-> Co2+ [extracellular space]
   Genes: Photobacterium_phosphoreum_MAG_02__testmultiplegenomes.RAST.CDS.1911 or Photobacterium_phosphoreum_MAG_02__testmultiplegenomes.RAST.CDS.2613

26. D-Alanine Transport via Proton Symport
   D-alanine [extracellular space] + H+ [extracellular space] <-> D-alanine [cytosol] + H+ [cytosol]
   Genes: Photobacterium_phosphoreum_MAG_02__testmultiplegenomes.RAST.CDS.339 or Photobacterium_phosphoreum_MAG_02__testmultiplegenomes.RAST.CDS.4416

27. deoxycytidine transport in via proton symport reversible
   Deoxycytidine [extracellular space] + H+ [extracellular space] <-> Deoxycytidine [cytosol] + H+ [cytosol]
   Genes: Photobacterium_phosphoreum_MAG_02__testmultiplegenomes.RAST.CDS.3066 or Photobacterium_phosphoreum_MAG_02__testmultiplegenomes.RAST.CDS.1395 or Photobacterium_phosphoreum_MAG_02__testmultiplegenomes.RAST.CDS.2005 or Photobacterium_phosphoreum_MAG_02__testmultiplegenomes.RAST.CDS.2378

28. D-Lactate Transport via Proton Symport
   H+ [extracellular space] + D-lactate [extracellular space] <-> H+ [cytosol] + D-lactate [cytosol]

29. ethanol reversible transport via proton symport
   Ethanol [extracellular space] + H+ [extracellular space] <-> Ethanol [cytosol] + H+ [cytosol]

30. Fucose 1-phosphate transport via phosphate antiport
   L-Fucose 1-phosphate [extracellular space] + 2 phosphate [cytosol] <-> L-Fucose 1-phosphate [cytosol] + 2 phosphate [extracellular space]
   Genes: Photobacterium_phosphoreum_MAG_02__testmultiplegenomes.RAST.CDS.4086

31. Transport of Iron (Fe2+)
   Fe2+ [extracellular space] -> Fe2+ [cytosol]
   Genes: Photobacterium_phosphoreum_MAG_02__testmultiplegenomes.RAST.CDS.4079 or Photobacterium_phosphoreum_MAG_02__testmultiplegenomes.RAST.CDS.1563

32. iron (III) transport via ABC system, EC 3.6.3.30
   ATP [cytosol] + Fe3+ [extracellular space] + H2O [cytosol] -> ADP [cytosol] + Fe3+ [cytosol] + H+ [cytosol] + phosphate [cytosol]

33. iron (III) dicitrate transport via ABC system
   ATP [cytosol] + 2 Citrate [extracellular space] + Fe3+ [extracellular space] + H2O [cytosol] -> ADP [cytosol] + 2 Citrate [cytosol] + Fe3+ [cytosol] + H+ [cytosol] + phosphate [cytosol]
   Genes: Photobacterium_phosphoreum_MAG_02__testmultiplegenomes.RAST.CDS.1981

34. D-fructose transport via PEP:Pyr PTS
   D-Fructose [extracellular space] + Phosphoenolpyruvate [cytosol] -> D-Fructose 1-phosphate [cytosol] + Pyruvate [cytosol]
   Genes: (Photobacterium_phosphoreum_MAG_02__testmultiplegenomes.RAST.CDS.4634 or Photobacterium_phosphoreum_MAG_02__testmultiplegenomes.RAST.CDS.3183) or (Photobacterium_phosphoreum_MAG_02__testmultiplegenomes.RAST.CDS.436 or Photobacterium_phosphoreum_MAG_02__testmultiplegenomes.RAST.CDS.1054) or (Photobacterium_phosphoreum_MAG_02__testmultiplegenomes.RAST.CDS.4634 or Photobacterium_phosphoreum_MAG_02__testmultiplegenomes.RAST.CDS.3183) or Photobacterium_phosphoreum_MAG_02__testmultiplegenomes.RAST.CDS.4636 or (Photobacterium_phosphoreum_MAG_02__testmultiplegenomes.RAST.CDS.4636 or Photobacterium_phosphoreum_MAG_02__testmultiplegenomes.RAST.CDS.2405)

35. fumarate reversible transport via symport
   Fumarate [extracellular space] + H+ [extracellular space] <-> Fumarate [cytosol] + H+ [cytosol]
   Genes: Photobacterium_phosphoreum_MAG_02__testmultiplegenomes.RAST.CDS.81 or Photobacterium_phosphoreum_MAG_02__testmultiplegenomes.RAST.CDS.3709 or Photobacterium_phosphoreum_MAG_02__testmultiplegenomes.RAST.CDS.1286

36. Glucose-6-phosphate transport via phosphate antiport
   D-Glucose 6-phosphate [extracellular space] + 2 phosphate [cytosol] -> D-Glucose 6-phosphate [cytosol] + 2 phosphate [extracellular space]
   Genes: Photobacterium_phosphoreum_MAG_02__testmultiplegenomes.RAST.CDS.4086

37. Galactitol transport via PEP:Pyr PTS
   galactitol [extracellular space] + Phosphoenolpyruvate [cytosol] -> Galactitol 1-phosphate [cytosol] + Pyruvate [cytosol]
   Genes: Photobacterium_phosphoreum_MAG_02__testmultiplegenomes.RAST.CDS.436 or Photobacterium_phosphoreum_MAG_02__testmultiplegenomes.RAST.CDS.1054

38. D-Galactose Transport via Proton Symport
   D-Galactose [extracellular space] + 2 H+ [extracellular space] <-> D-Galactose [cytosol] + 2 H+ [cytosol]
   Genes: Photobacterium_phosphoreum_MAG_02__testmultiplegenomes.RAST.CDS.2775 or Photobacterium_phosphoreum_MAG_02__testmultiplegenomes.RAST.CDS.4144

39. D-glucosamine transport via PEP:Pyr PTS
   D-Glucosamine [extracellular space] + Phosphoenolpyruvate [cytosol] -> D-Glucosamine 6-phosphate [cytosol] + Pyruvate [cytosol]
   Genes: Photobacterium_phosphoreum_MAG_02__testmultiplegenomes.RAST.CDS.1054 or Photobacterium_phosphoreum_MAG_02__testmultiplegenomes.RAST.CDS.436

40. Glycoaldehydye reversible transport
   glycolaldehyde [extracellular space] <-> glycolaldehyde [cytosol]

41. D-glucose transport via PEP:Pyr PTS
   D-glucose [extracellular space] + Phosphoenolpyruvate [cytosol] -> D-Glucose 6-phosphate [cytosol] + Pyruvate [cytosol]
   Genes: (Photobacterium_phosphoreum_MAG_02__testmultiplegenomes.RAST.CDS.1054 or Photobacterium_phosphoreum_MAG_02__testmultiplegenomes.RAST.CDS.436) or (Photobacterium_phosphoreum_MAG_02__testmultiplegenomes.RAST.CDS.4697 or Photobacterium_phosphoreum_MAG_02__testmultiplegenomes.RAST.CDS.1163 or Photobacterium_phosphoreum_MAG_02__testmultiplegenomes.RAST.CDS.1404 or Photobacterium_phosphoreum_MAG_02__testmultiplegenomes.RAST.CDS.1301) or Photobacterium_phosphoreum_MAG_02__testmultiplegenomes.RAST.CDS.437 or Photobacterium_phosphoreum_MAG_02__testmultiplegenomes.RAST.CDS.3058 or Photobacterium_phosphoreum_MAG_02__testmultiplegenomes.RAST.CDS.435 or (Photobacterium_phosphoreum_MAG_02__testmultiplegenomes.RAST.CDS.1163 or Photobacterium_phosphoreum_MAG_02__testmultiplegenomes.RAST.CDS.1301 or Photobacterium_phosphoreum_MAG_02__testmultiplegenomes.RAST.CDS.1404 or Photobacterium_phosphoreum_MAG_02__testmultiplegenomes.RAST.CDS.4697)

42. D-glucose transport in via proton symport
   D-glucose [extracellular space] + H+ [extracellular space] -> D-glucose [cytosol] + H+ [cytosol]
   Genes: Photobacterium_phosphoreum_MAG_02__testmultiplegenomes.RAST.CDS.4144

43. 4-aminobutyrate/glutamate antiport
   4-Aminobutanoate [cytosol] + L-glutamate [extracellular space] <-> 4-Aminobutanoate [extracellular space] + L-glutamate [cytosol]
   Genes: Photobacterium_phosphoreum_MAG_02__testmultiplegenomes.RAST.CDS.1463 or Photobacterium_phosphoreum_MAG_02__testmultiplegenomes.RAST.CDS.1173

44. L-glutamate transport via proton symport, reversible
   L-glutamate [extracellular space] + H+ [extracellular space] <-> L-glutamate [cytosol] + H+ [cytosol]
   Genes: Photobacterium_phosphoreum_MAG_02__testmultiplegenomes.RAST.CDS.3700 or Photobacterium_phosphoreum_MAG_02__testmultiplegenomes.RAST.CDS.1413 or Photobacterium_phosphoreum_MAG_02__testmultiplegenomes.RAST.CDS.3816

45. Glycine betaine transport via ABC system
   ATP [cytosol] + glycine betaine [extracellular space] + H2O [cytosol] -> ADP [cytosol] + glycine betaine [cytosol] + H+ [cytosol] + phosphate [cytosol]
   Genes: Photobacterium_phosphoreum_MAG_02__testmultiplegenomes.RAST.CDS.3175 or Photobacterium_phosphoreum_MAG_02__testmultiplegenomes.RAST.CDS.3173 or Photobacterium_phosphoreum_MAG_02__testmultiplegenomes.RAST.CDS.3174

46. Glycine betaine transport via proton symport, reversible
   glycine betaine [extracellular space] + H+ [extracellular space] <-> glycine betaine [cytosol] + H+ [cytosol]
   Genes: Photobacterium_phosphoreum_MAG_02__testmultiplegenomes.RAST.CDS.2768 or Photobacterium_phosphoreum_MAG_02__testmultiplegenomes.RAST.CDS.952 or Photobacterium_phosphoreum_MAG_02__testmultiplegenomes.RAST.CDS.2422 or Photobacterium_phosphoreum_MAG_02__testmultiplegenomes.RAST.CDS.3756

47. glycerol-3-phosphate transport in via proton symport irreversible
   Glycerol 3-phosphate [extracellular space] + H+ [extracellular space] -> Glycerol 3-phosphate [cytosol] + H+ [cytosol]
   Genes: Photobacterium_phosphoreum_MAG_02__testmultiplegenomes.RAST.CDS.698

48. Gly-Cys ABC transporter
   ATP [cytosol] + Gly-Cys [extracellular space] + H2O [cytosol] -> ADP [cytosol] + Gly-Cys [cytosol] + H+ [cytosol] + phosphate [cytosol]
   Genes: Photobacterium_phosphoreum_MAG_02__testmultiplegenomes.RAST.CDS.4227 or Photobacterium_phosphoreum_MAG_02__testmultiplegenomes.RAST.CDS.4226

49. Glycerol Transport via Channel
   Glycerol [cytosol] <-> Glycerol [extracellular space]
   Genes: Photobacterium_phosphoreum_MAG_02__testmultiplegenomes.RAST.CDS.786 or Photobacterium_phosphoreum_MAG_02__testmultiplegenomes.RAST.CDS.3799

50. H2O Transport via Diffusion
   H2O [extracellular space] <-> H2O [cytosol]
   Genes: Photobacterium_phosphoreum_MAG_02__testmultiplegenomes.RAST.CDS.1017

51. Hexadecanoate transport via proton symport
   H+ [extracellular space] + Hexadecanoate (n-C16:0) [extracellular space] -> H+ [cytosol] + Hexadecanoate (n-C16:0) [cytosol]
   Genes: Photobacterium_phosphoreum_MAG_02__testmultiplegenomes.RAST.CDS.2649 or Photobacterium_phosphoreum_MAG_02__testmultiplegenomes.RAST.CDS.2932 or Photobacterium_phosphoreum_MAG_02__testmultiplegenomes.RAST.CDS.2650 or Photobacterium_phosphoreum_MAG_02__testmultiplegenomes.RAST.CDS.2963 or Photobacterium_phosphoreum_MAG_02__testmultiplegenomes.RAST.CDS.234

52. Heme transport via ABC system, EC 3.6.3.41
   ATP [cytosol] + H2O [cytosol] + Protoheme [extracellular space] -> ADP [cytosol] + H+ [cytosol] + Protoheme [cytosol] + phosphate [cytosol]
   Genes: Photobacterium_phosphoreum_MAG_02__testmultiplegenomes.RAST.CDS.2640 or Photobacterium_phosphoreum_MAG_02__testmultiplegenomes.RAST.CDS.2641 or Photobacterium_phosphoreum_MAG_02__testmultiplegenomes.RAST.CDS.2639 or Photobacterium_phosphoreum_MAG_02__testmultiplegenomes.RAST.CDS.2642

53. Mercury (Hg+2) ABC transporter
   ATP [cytosol] + H2O [cytosol] + Hg2+ [cytosol] -> ADP [cytosol] + H+ [cytosol] + Hg2+ [extracellular space] + phosphate [cytosol]
   Genes: Photobacterium_phosphoreum_MAG_02__testmultiplegenomes.RAST.CDS.4745 or Photobacterium_phosphoreum_MAG_02__testmultiplegenomes.RAST.CDS.4326

54. Hypoxanthine Transport
   Hypoxanthine [extracellular space] <-> Hypoxanthine [cytosol]
   Genes: Photobacterium_phosphoreum_MAG_02__testmultiplegenomes.RAST.CDS.2398

55. L-isoleucine reversible transport via proton symport
   H+ [extracellular space] + L-isoleucine [extracellular space] <-> H+ [cytosol] + L-isoleucine [cytosol]

56. L-Lactate Reversible Transport via Proton Symport
   H+ [extracellular space] + L-lactate [extracellular space] <-> H+ [cytosol] + L-lactate [cytosol]
   Genes: Photobacterium_phosphoreum_MAG_02__testmultiplegenomes.RAST.CDS.3579 or Photobacterium_phosphoreum_MAG_02__testmultiplegenomes.RAST.CDS.2947

57. na1[c]/malate symporter
   L-malate [extracellular space] + Sodium [extracellular space] <-> L-malate [cytosol] + Sodium [cytosol]
   Genes: Photobacterium_phosphoreum_MAG_02__testmultiplegenomes.RAST.CDS.2591

58. L-malate reversible transport via proton symport
   H+ [extracellular space] + L-malate [extracellular space] <-> H+ [cytosol] + L-malate [cytosol]
   Genes: Photobacterium_phosphoreum_MAG_02__testmultiplegenomes.RAST.CDS.3709 or Photobacterium_phosphoreum_MAG_02__testmultiplegenomes.RAST.CDS.2591 or Photobacterium_phosphoreum_MAG_02__testmultiplegenomes.RAST.CDS.1286

59. maltohexaose transport via ABC system
   ATP [cytosol] + H2O [cytosol] + Maltohexaose [extracellular space] -> ADP [cytosol] + H+ [cytosol] + Maltohexaose [cytosol] + phosphate [cytosol]
   Genes: Photobacterium_phosphoreum_MAG_02__testmultiplegenomes.RAST.CDS.4335

60. Maltotriose transport via ABC system, EC 3.6.3
   ATP [cytosol] + H2O [cytosol] + maltotriose [extracellular space] -> ADP [cytosol] + H+ [cytosol] + maltotriose [cytosol] + phosphate [cytosol]
   Genes: Photobacterium_phosphoreum_MAG_02__testmultiplegenomes.RAST.CDS.4335

61. maltose transport via ABC system, EC 3.6.3.19
   ATP [cytosol] + H2O [cytosol] + Maltose [extracellular space] -> ADP [cytosol] + H+ [cytosol] + Maltose [cytosol] + phosphate [cytosol]
   Genes: Photobacterium_phosphoreum_MAG_02__testmultiplegenomes.RAST.CDS.4335

62. maltose transport via PEP:Pyr PTS
   Maltose [extracellular space] + Phosphoenolpyruvate [cytosol] -> Maltose 6-phosphate [cytosol] + Pyruvate [cytosol]
   Genes: (Photobacterium_phosphoreum_MAG_02__testmultiplegenomes.RAST.CDS.436 or Photobacterium_phosphoreum_MAG_02__testmultiplegenomes.RAST.CDS.1054) or (Photobacterium_phosphoreum_MAG_02__testmultiplegenomes.RAST.CDS.4697 or Photobacterium_phosphoreum_MAG_02__testmultiplegenomes.RAST.CDS.1404 or Photobacterium_phosphoreum_MAG_02__testmultiplegenomes.RAST.CDS.1301 or Photobacterium_phosphoreum_MAG_02__testmultiplegenomes.RAST.CDS.1163) or (Photobacterium_phosphoreum_MAG_02__testmultiplegenomes.RAST.CDS.4697 or Photobacterium_phosphoreum_MAG_02__testmultiplegenomes.RAST.CDS.1163 or Photobacterium_phosphoreum_MAG_02__testmultiplegenomes.RAST.CDS.1301 or Photobacterium_phosphoreum_MAG_02__testmultiplegenomes.RAST.CDS.1404)

63. D-malate reversible transport via proton symport
   H+ [extracellular space] + D-Malate [extracellular space] <-> H+ [cytosol] + D-Malate [cytosol]
   Genes: Photobacterium_phosphoreum_MAG_02__testmultiplegenomes.RAST.CDS.81

64. Mannose-6-phosphate transport via phosphate antiport
   D-Mannose 6-phosphate [extracellular space] + 2 phosphate [cytosol] -> D-Mannose 6-phosphate [cytosol] + 2 phosphate [extracellular space]
   Genes: Photobacterium_phosphoreum_MAG_02__testmultiplegenomes.RAST.CDS.4086